EMBL GEMs Kordiimonas lipolytica M41: Glycine, serine, alanine, and threonine metabolism
Organism: Kordiimonas lipolytica M41
4 reactions and 4 genes.
The model file names no subsystems; reactions are grouped by the subsystem or pathway that their identifiers have in BiGG, VMH, KEGG or MetaCyc, so a group may be only a fragment of its pathway.

reaction | equation | compartment | EC | gene rule | PMID
GLYATi: Glycine C acetyltransferase  irreversible | L-2-Amino-3-oxobutanoate + Coenzyme A -> Acetyl-CoA + Glycine | cytosol | 2.3.1.37 | WP_068152711.1 | -
HSDx | L-Homoserine + Nicotinamide adenine dinucleotide <-> L-Aspartate 4-semialdehyde + H+ + Nicotinamide adenine dinucleotide - reduced | cytosol | 1.1.1.3 | WP_068147740.1 | -
THRA2i: L-allo-Threonine Aldolase | L-Allo-threonine -> Acetaldehyde + Glycine | cytosol | 4.1.2.5 | WP_068149489.1 | -
THRAi: Threonine aldolase | L-Threonine -> Acetaldehyde + Glycine | cytosol | 4.1.2.5 | WP_068145135.1 or WP_068149489.1 | -